Cyanate degradation

Organism: Camelina sativa
Source: Plant Reactome R-CST-1119586; GO: cyanate catabolic process (GO:0009440)

Inferred computationally, by protein orthology, from the curated rice pathway; names of forms and residue numbers follow that pathway's proteins.

Part of: Inorganic nutrients metabolism

Steps in order:

1. Cyanate lyase
Inputs: HCO3- + cyanate + H+
Outputs: CO2 + carbamate
Takes place in: cytosol
Enzyme or catalyst: Homologues of Cyanate hydratase (LOC_Os10g33270), cyanate hydratase activity (EC 4.2.1.104)
Where:
  HCO3- = hydrogencarbonate
  Homologues of Cyanate hydratase (LOC_Os10g33270) = any of LOC104746848, LOC104788448, LOC104766262
Next: step 2

2. carbonic anhydrase
Inputs: CO2 + H2O
Outputs: HCO3-
Takes place in: cytosol
Enzyme or catalyst: carbonate dehydratase, carbonate dehydratase activity (EC 4.2.1.1)
Where:
  carbonate dehydratase = any of Homologues of bifunctional monodehydroascorbate reductase and carbonic anhydrasenectarin-3 precursor (LOC_OS02G33030), Homologues of carbonic anhydrase (LOC_OS01G45274), Homologues of carbonic anhydrase (LOC_OS09G28910)
  Homologues of bifunctional monodehydroascorbate reductase and carbonic anhydrasenectarin-3 precursor (LOC_OS02G33030) = any of LOC104791526, Csa09g059870, LOC104781120
  Homologues of carbonic anhydrase (LOC_OS01G45274) = any of Csa16g031990, LOC104719399, LOC104705751, LOC104769713, LOC104712587, LOC104756737, LOC104741072, LOC104735493, LOC104701679
  Homologues of carbonic anhydrase (LOC_OS09G28910) = any of LOC109124824, Csa11g009520, LOC104787250, LOC104700865, LOC104750214, Csa10g008660

Members (21): Csa09g059870, Csa10g008660, Csa11g009520, Csa16g031990, LOC104700865, LOC104701679, LOC104705751, LOC104712587, LOC104719399, LOC104735493, LOC104741072, LOC104746848, LOC104750214, LOC104756737, LOC104766262, LOC104769713, LOC104781120, LOC104787250, LOC104788448, LOC104791526, LOC109124824